One subsystem of EMBL GEMs Bartonella vinsonii subsp berkhoffii str Winnie, a genome-scale metabolic model of Bartonella vinsonii subsp berkhoffii str Winnie: 3 reactions and 3 genes.
The model file names no subsystems; reactions are grouped by the subsystem or pathway that their identifiers have in BiGG, VMH, KEGG or MetaCyc, so a group may be only a fragment of its pathway.

1. Adenylate kinase (Inorganic triphosphate), EC 2.7.4.3
   AMP + Inorganic triphosphate <-> ADP + Diphosphate  (cytosol)
   Genes: WP_015399165.1

2. CTP synthase  NH3, EC 6.3.4.2
   ATP + Ammonium + UTP -> ADP + CTP + 2 H+ + Phosphate  (cytosol)
   Genes: WP_015398927.1

3. 5-Methylcytosine aminohydrolase, EC 3.5.4.1
   H+ + H2O + 5-Methylcytosine <-> Ammonium + Thymine  (cytosol)
   Genes: WP_010704731.1

Subsystem: Nucleotide Metabolism